A KEGG organism pathway
Organism: Mycobacterium lentiflavum (Prokaryotes > Bacteria > Actinomycetota > Mycobacterium)
Genes are placed on KEGG's reference pathway by orthology. The organism may not use every step.

Reactions
* Long-chain acyl-CoA + Primary alcohol => Wax ester. Long-chain acyl-CoA + Long-chain alcohol <=> CoA + Wax ester (R13459, EC 2.3.1.75). Catalysed by wax synthase / diacylglycerol O-acyltransferase: MJO58_02205, MJO58_05610, MJO58_06350, MJO58_07215, MJO58_10460, MJO58_11205, MJO58_12260, MJO58_13325, MJO58_13435, MJO58_15180, MJO58_19205, MJO58_26255.
* Long-chain acyl-CoA => Long-chain alcohol. Long-chain acyl-CoA + 2 NADPH + 2 H+ <=> Long-chain alcohol + 2 NADP+ + CoA (R10104, EC 1.2.1.84). Catalysed by alcohol-forming fatty acyl-CoA reductase: MJO58_05590.

This pathway is Cutin, suberine and wax biosynthesis - Mycobacterium lentiflavum.
KEGG pathway mlw00073
Class: Metabolism > Lipid metabolism
